Kaposi sarcoma-associated herpesvirus infection - Artibeus jamaicensis (Jamaican fruit-eating bat)
KEGG pathway ajm05167
Organism: Artibeus jamaicensis (Jamaican fruit-eating bat) (Eukaryotes > Animals > Mammals > Chiroptera)
Projected from a reference pathway through KEGG orthologs, so not all of it need apply to this organism.
Class: Human Diseases > Infectious disease: viral

Kaposi sarcoma-associated herpesvirus (KSHV), also known as human herpesvirus 8 (HHV-8), is the most recently identified human tumor virus, and is associated with the pathogenesis of Kaposi's sarcoma (KS), primary effusion lymphoma (PEL), and Multicentric Castleman's disease (MCD). Like all other herpesviruses, KSHV displays two modes of life cycle, latency and lytic replication, which are characterized by the patterns of viral gene expression. Genes expressed in latency (LANA, v-cyclin, v-FLIP, Kaposins A, B and C and viral miRNAs) are mainly thought to facilitate the establishment of life long latency in its host and survival against the host innate, and adaptive immune surveillance mechanisms. Among the viral proteins shown to be expressed during lytic replication are potent signaling molecules such as vGPCR, vIL6, vIRFs, vCCLs, K1 and K15, which have been implicated experimentally in the angiogenic and inflammatory phenotype observed in KS lesions. Several of these latent viral and lytic proteins are known to transform host cells, linking KSHV with the development of severe human malignancies.

## Interactions and regulation (reference wiring, genes placed by orthology)
- Key: -> activation, -| inhibition, => induced expression, =| repressed expression, --- binding, -+- dissociation, ..> indirect effect, -/- lost interaction, ... state change.
- TLR3 -> TICAM1
- TICAM1 -> TRAF3
- TRAF3 -> the complex of TBK1 + IKBKE
- the complex of TBK1 + IKBKE -> IRF7; IRF3 (phosphorylation)
- IRF7 -> IRF7; the complex of IRF7 + IRF3 (indirect effect)
- IRF7 => 119045866 [IFNA] group (119045866 [IFNA], 119045867 [IFNA], 119049818 [IFNA], 119056303 [IFNA], 119058844 [IFNA], 128626047 [IFNA])
- the complex of IRF7 + IRF3 -> CREBBP/EP300
- CREBBP/EP300 => IFNB1
- IRF3 -> IRF3 (indirect effect)
- IRF3 -> CREBBP/EP300
- IFNB1 group (IFNB1, 119045866 [IFNA], 119045867 [IFNA], 119049818 [IFNA], 119056303 [IFNA], 119058844 [IFNA], 128626047 [IFNA]) -> IFNAR1/IFNAR2
- IFNAR1/IFNAR2 -> JAK1; TYK2
- JAK1 -> the complex of STAT2 + STAT1
- the complex of STAT2 + STAT1 --- IRF9
- IRF9 => IRF7; EIF2AK2
- TYK2 -> the complex of STAT2 + STAT1
- FAS -> FADD
- FADD -> CASP8
- CASP8 -> BID
- BID -> BAX; BAK1
- BAK1 -> 119035254 [CYC]/119035643 [CYC]/119045636 [CYC] (indirect effect)
- 119035254 [CYC]/119035643 [CYC]/119045636 [CYC] -> BAX (indirect effect)
- 119035254 [CYC]/119035643 [CYC]/119045636 [CYC] -> CASP9
- CASP9 -> CASP3
- MAPK14 group (MAPK14, MAPK13, MAPK12, MAPK11) --- MAP2K6; MAPKAPK2
- MAPKAPK2 -| ZFP36 (phosphorylation)
- ZFP36 -> IL6; CSF2 (indirect effect)
- MAP2K6 --- MAPKAPK2
- MAPK14 group -> MAPKAPK2 (phosphorylation)
- TNFRSF1A -> TRADD
- TRADD -> TRAF2
- TRAF2 -> CHUK/IKBKB/IKBKG
- CHUK/IKBKB/IKBKG phosphorylates NFKBIA
- NFKB1/RELA -+- NFKBIA
- the complex of ATG14 + PIK3C3 + BECN1/BECN2 -> MAP1LC3B/MAP1LC3C/MAP1LC3A
- ATG3 -> MAP1LC3B/MAP1LC3C/MAP1LC3A
- TP53/119059042 [TP53] => CDKN1A
- CDKN1A -| CDK4/CDK6
- CDK4/CDK6 phosphorylates RB1
- RB1 -+- E2F1/E2F2/E2F3
- GNB1 group (GNB1, GNB2, GNB3, GNB4, GNB5, GNG2, GNG3, GNG4, GNG5, GNG7, GNG8, GNG10, GNG11, GNG12, GNG14, GNG13, GNGT1, GNGT2, 119043168 [GNG5], 128628321 [GNG10], 119049544 [GNG12], 119049645 [GNG12]) -> PIK3CG/PIK3R5/PIK3R6; HRAS/KRAS/NRAS
- HRAS/KRAS/NRAS -> RAF1
- RAF1 -> MAP2K1/MAP2K2 (phosphorylation)
- MAP2K1/MAP2K2 -> MAPK3/MAPK1 (phosphorylation)
- MAPK3/MAPK1 -> HIF1A; FOS/JUN (phosphorylation)
- HIF1A => VEGFA; 119052818 [CXCL1_2_3] group (119052818 [CXCL1_2_3], 119059310 [CXCL1_2_3], 128625894 [CXCL1_2_3], 128625895 [CXCL1_2_3]); FGF2
- FOS/JUN => PDGFB; VEGFA; ANGPT2; 119052818 [CXCL1_2_3] group; FGF2
- PIK3CG/PIK3R5/PIK3R6 -> PREX1 (indirect effect)
- PREX1 -> RAC1/119051762 [RAC1]
- RAC1/119051762 [RAC1] -> MAPK9/MAPK8/MAPK10 (indirect effect)
- MAPK9/MAPK8/MAPK10 -> NFKB1/RELA
- NFKB1/RELA => IL6; CXCL8/119052819 [IL8]; 119052818 [CXCL1_2_3] group; FGF2
- SYK -> HRAS/KRAS/NRAS; PIK3CA group (PIK3CA, PIK3CB, PIK3CD, PIK3R2, PIK3R3, PIK3R1); PLCG2
- PIK3CA group -> Phosphatidylinositol-3,4,5-trisphosphate
- Phosphatidylinositol-3,4,5-trisphosphate -> AKT2/AKT3/AKT1
- AKT2/AKT3/AKT1 -> MTOR (indirect effect)
- AKT2/AKT3/AKT1 -> CHUK/IKBKB/IKBKG (phosphorylation)
- NFKBIA -+- NFKB1/RELA
- PLCG2 -> D-myo-Inositol 1,4,5-trisphosphate; Diacylglycerol
- D-myo-Inositol 1,4,5-trisphosphate -> ITPR1/ITPR2/ITPR3
- ITPR1/ITPR2/ITPR3 -> Calcium cation
- Calcium cation -> CALM1 group (CALM1, CALML6, CALM3, CALML4, CALML3, CALM2, 119035940 [CALM], 119053333 [CALM], 119056493 [CALM], 119057312 [CALM])
- CALM1 group --- PPP3CB group (PPP3CB, PPP3CA, PPP3CC, PPP3R1, PPP3R2, 119054181 [PPP3R], 119063034 [PPP3R])
- PPP3CB group -> NFATC1 group (NFATC1, NFATC2, NFATC3, NFATC4) (dephosphorylation)
- NFATC1 group => RCAN1; 119052818 [CXCL1_2_3] group; FGF2
- PLCG1 -> D-myo-Inositol 1,4,5-trisphosphate; Diacylglycerol
- MAP2K4/MAP2K7/119061575 [MAP2K4] -> MAPK9/MAPK8/MAPK10
- MAPK9/MAPK8/MAPK10 -> FOS/JUN (phosphorylation)
- IL6ST -> JAK2
- JAK2 -> STAT3
- GSK3B -| CTNNB1 (phosphorylation)
- CTNNB1 -> TCF7 group (TCF7, TCF7L1, TCF7L2, LEF1)
- TCF7 group => JUN; CREB1; CCND1; MYC

## Genes
- PIK3C3 (119040502): phosphatidylinositol 3-kinase catalytic subunit type 3 [K00914; EC 2.7.1.137]
- PIK3CA (119043036): phosphatidylinositol 4,5-bisphosphate 3-kinase catalytic subunit alpha isoform [K00922; EC 2.7.1.153]
- PIK3CB (119044861): phosphatidylinositol 4,5-bisphosphate 3-kinase catalytic subunit beta isoform isoform X1 [K00922; EC 2.7.1.153]
- PIK3CD (119064089): phosphatidylinositol 4,5-bisphosphate 3-kinase catalytic subunit delta isoform isoform X1 [K00922; EC 2.7.1.153]
- PLCG1 (119063199): 1-phosphatidylinositol 4,5-bisphosphate phosphodiesterase gamma-1 isoform X3 [K01116; EC 3.1.4.11]
- CDK4 (119065244): cyclin-dependent kinase 4 [K02089; EC 2.7.11.22]
- CDK6 (119042716): cyclin-dependent kinase 6 [K02091; EC 2.7.11.22]
- CTNNB1 (119051448): catenin beta-1 [K02105]
- BAX (119037607): apoptosis regulator BAX isoform X1 [K02159]
- 119035940: calmodulin-2/4 [K02183]
- CALM1 (119037894): calmodulin-1 [K02183]
- CALML6 (119050509): calmodulin-like protein 6 [K02183]
- 119053333: calmodulin-2/4 [K02183]
- 119056493: calmodulin-A-like [K02183]
- CALM3 (119056633): calmodulin-3 [K02183]
- CALML4 (119057111): calmodulin-like protein 4 isoform X4 [K02183]
- 119057312: calmodulin-alpha-like [K02183]
- CALML3 (119057735): calmodulin-like protein 3 [K02183]
- CALM2 (119060885): calmodulin-2 [K02183]
- CASP3 (119036917): caspase-3 [K02187; EC 3.4.22.56]
- FADD (119041863): FAS-associated death domain protein [K02373]
- NFKB1 (119057921): nuclear factor NF-kappa-B p105 subunit isoform X1 [K02580]
- TCF7 (119037608): transcription factor 7 isoform X1 [K02620]
- PIK3R2 (119046830): phosphatidylinositol 3-kinase regulatory subunit beta [K02649]
- PIK3R3 (119052227): phosphatidylinositol 3-kinase regulatory subunit gamma isoform X1 [K02649]
- PIK3R1 (119053288): phosphatidylinositol 3-kinase regulatory subunit alpha isoform X1 [K02649]
- HRAS (119062206): GTPase HRas isoform X1 [K02833]
- 119039029: ubiquitin-large subunit ribosomal protein L40e [K02927]
- 119041113: LOW QUALITY PROTEIN: ubiquitin-60S ribosomal protein L40-like [K02927]
- UBA52 (119046848): ubiquitin-60S ribosomal protein L40 [K02927]
- 119056965: ubiquitin-like [K02927]
- RPS27A (119034676): ubiquitin-40S ribosomal protein S27a [K02977]
- 119056912: ubiquitin-small subunit ribosomal protein S27Ae [K02977]
- 119058474: ubiquitin-like [K02977]
- GSK3B (119059198): glycogen synthase kinase-3 beta isoform X1 [K03083; EC 2.7.11.26]
- TNFRSF1A (119060225): tumor necrosis factor receptor superfamily member 1A isoform X1 [K03158]
- TRADD (119061887): tumor necrosis factor receptor type 1-associated DEATH domain protein isoform X2 [K03171]
- TRAF2 (119036073): TNF receptor-associated factor 2 isoform X1 [K03173; EC 2.3.2.27]
- TRAF3 (119037870): TNF receptor-associated factor 3 isoform X1 [K03174]
- C3 (119063704): complement C3 [K03990]
- CCR1 (119037648): C-C chemokine receptor type 1-like [K04176]
- CCR3 (119037657): C-C chemokine receptor type 3-like [K04178]
- 119046948: C-C chemokine receptor type 3-like [K04178]
- CCR4 (119051424): C-C chemokine receptor type 4 [K04179]
- 119037678: C-C chemokine receptor type 5-like [K04180]
- CCR8 (119051497): C-C chemokine receptor type 8 [K04183]
- GNG12 (119049326): guanine nucleotide-binding protein G(I)/G(S)/G(O) subunit gamma-12 [K04347]
- 119049544: putative guanine nucleotide-binding protein G(I)/G(S)/G(O) subunit gamma-14 [K04347]
- 119049645: putative guanine nucleotide-binding protein G(I)/G(S)/G(O) subunit gamma-14 [K04347]
- GNG14 (119049646): putative guanine nucleotide-binding protein G(I)/G(S)/G(O) subunit gamma-14 isoform X1 [K04347]
- PPP3CB (119038093): serine/threonine-protein phosphatase 2B catalytic subunit beta isoform isoform X1 [K04348; EC 3.1.3.16]
- PPP3CA (119054082): protein phosphatase 3 catalytic subunit alpha isoform X1 [K04348; EC 3.1.3.16]
- PPP3CC (119054654): serine/threonine-protein phosphatase 2B catalytic subunit gamma isoform isoform X1 [K04348; EC 3.1.3.16]
- RAF1 (119044815): RAF proto-oncogene serine/threonine-protein kinase [K04366; EC 2.7.11.1]
- MAP2K1 (119057101): dual specificity mitogen-activated protein kinase kinase 1 [K04368; EC 2.7.12.2]
- MAP2K2 (119063754): dual specificity mitogen-activated protein kinase kinase 2 [K04369; EC 2.7.12.2]
- MAPK3 (119040930): mitogen-activated protein kinase 3 [K04371; EC 2.7.11.24]
- MAPK1 (119059157): mitogen-activated protein kinase 1 [K04371; EC 2.7.11.24]
- MYC (119064823): myc proto-oncogene protein [K04377]
- FOS (119049259): protein c-Fos [K04379]
- FAS (119057762): tumor necrosis factor receptor superfamily member 6 isoform X1 [K04390]
- RAC1 (119041500): ras-related C3 botulinum toxin substrate 1 [K04392]
- 119051762: rho-related BTB domain-containing protein 1-like [K04392]
- CASP8 (119065511): caspase-8 [K04398; EC 3.4.22.61]
- CASP9 (119049966): caspase-9 [K04399; EC 3.4.22.62]
- MAP2K4 (119057169): dual specificity mitogen-activated protein kinase kinase 4 isoform X1 [K04430; EC 2.7.12.2]
- 119061575: LOW QUALITY PROTEIN: dual specificity mitogen-activated protein kinase kinase 4-like [K04430; EC 2.7.12.2]
- MAP2K7 (119059334): dual specificity mitogen-activated protein kinase kinase 7 isoform X1 [K04431; EC 2.7.12.2]
- MAP2K6 (119036284): dual specificity mitogen-activated protein kinase kinase 6 isoform X1 [K04433; EC 2.7.12.2]
- MAPK9 (119042614): mitogen-activated protein kinase 9 isoform X1 [K04440; EC 2.7.11.24]
- MAPK8 (119046845): mitogen-activated protein kinase 8 isoform X1 [K04440; EC 2.7.11.24]
- MAPK10 (119062834): mitogen-activated protein kinase 10 isoform X2 [K04440; EC 2.7.11.24]
- MAPK14 (119050071): mitogen-activated protein kinase 14 isoform X1 [K04441; EC 2.7.11.24]
- MAPK13 (119050081): mitogen-activated protein kinase 13 isoform X2 [K04441; EC 2.7.11.24]
- MAPK12 (119060490): mitogen-activated protein kinase 12 [K04441; EC 2.7.11.24]
- MAPK11 (119060539): mitogen-activated protein kinase 11 isoform X1 [K04441; EC 2.7.11.24]
- MAPKAPK2 (119056790): MAP kinase-activated protein kinase 2 [K04443; EC 2.7.11.1]
- NFATC1 (119051373): nuclear factor of activated T-cells, cytoplasmic 1 isoform X1 [K04446]
- JAK2 (119048039): tyrosine-protein kinase JAK2 isoform X1 [K04447; EC 2.7.10.2]
- JUN (119051654): transcription factor Jun [K04448]
- TP53 (119053542): cellular tumor antigen p53 [K04451]
- 119059042: cellular tumor antigen p53-like [K04451]
- AKT2 (119040479): RAC-beta serine/threonine-protein kinase [K04456; EC 2.7.11.1]
- AKT3 (119053408): RAC-gamma serine/threonine-protein kinase [K04456; EC 2.7.11.1]
- AKT1 (119063115): RAC-alpha serine/threonine-protein kinase [K04456; EC 2.7.11.1]
- CHUK (119064546): inhibitor of nuclear factor kappa-B kinase subunit alpha isoform X1 [K04467; EC 2.7.11.10]
- TCF7L1 (119059869): transcription factor 7-like 1 [K04490]
- TCF7L2 (119040094): transcription factor 7-like 2 isoform X1 [K04491]
- LEF1 (119061436): lymphoid enhancer-binding factor 1 isoform X1 [K04492]
- CREBBP (119056235): CREB-binding protein isoform X3 [K04498; EC 2.3.1.48]
- EP300 (119060587): histone acetyltransferase p300 isoform X1 [K04498; EC 2.3.1.48]
- CCND1 (119041888): G1/S-specific cyclin-D1 [K04503]
- GNB1 (119050543): guanine nucleotide-binding protein G(I)/G(S)/G(T) subunit beta-1 [K04536]
- GNB2 (119041561): guanine nucleotide-binding protein G(I)/G(S)/G(T) subunit beta-2 [K04537]
- GNB4 (119042999): guanine nucleotide-binding protein subunit beta-4 [K04538]
- GNB5 (119047600): guanine nucleotide-binding protein subunit beta-5 isoform X1 [K04539]
- GNG3 (119045494): guanine nucleotide-binding protein G(I)/G(S)/G(O) subunit gamma-3 [K04540]
- GNG4 (119044222): guanine nucleotide-binding protein G(I)/G(S)/G(O) subunit gamma-4 [K04541]
- 119043168: guanine nucleotide-binding protein G(I)/G(S)/G(O) subunit gamma-5 [K04542]
- GNG5 (119062889): guanine nucleotide-binding protein G(I)/G(S)/G(O) subunit gamma-5 [K04542]
- GNG7 (119063727): guanine nucleotide-binding protein G(I)/G(S)/G(O) subunit gamma-7 [K04543]
- GNG8 (119056651): guanine nucleotide-binding protein G(I)/G(S)/G(O) subunit gamma-8 [K04544]
- GNG10 (119054673): guanine nucleotide-binding protein G(I)/G(S)/G(O) subunit gamma-10 [K04545]
- 128628321: guanine nucleotide-binding protein G(I)/G(S)/G(O) subunit gamma-10 [K04545]
- GNG11 (119047352): guanine nucleotide-binding protein G(I)/G(S)/G(O) subunit gamma-11 [K04546]
- GNG13 (119058263): guanine nucleotide-binding protein G(I)/G(S)/G(O) subunit gamma-13 isoform X2 [K04547]
- GNGT1 (119047351): guanine nucleotide-binding protein G(T) subunit gamma-T1 [K04548]
- GNGT2 (119052611): guanine nucleotide-binding protein G(I)/G(S)/G(O) subunit gamma-T2 [K04549]
- STAT3 (119052142): signal transducer and activator of transcription 3 isoform X1 [K04692]
- IRF9 (119037294): interferon regulatory factor 9 isoform X1 [K04693]
- BID (119044372): BH3-interacting domain death agonist [K04726]
- NFKBIA (119062929): NF-kappa-B inhibitor alpha [K04734]
- RELA (119050282): transcription factor p65 [K04735]
- ITPR1 (119036740): inositol 1,4,5-trisphosphate receptor type 1 isoform X1 [K04958]
- ITPR2 (119048995): inositol 1,4,5-trisphosphate receptor type 2 isoform X1 [K04959]
- ITPR3 (119041225): inositol 1,4,5-trisphosphate receptor type 3 isoform X1 [K04960]
- IL6ST (119049182): interleukin-6 receptor subunit beta [K05060]
- IFNAR1 (119035720): interferon alpha/beta receptor 1 isoform X1 [K05130]
- IFNAR2 (119035719): interferon alpha/beta receptor 2 isoform X1 [K05131]
- IFNGR1 (119051850): interferon gamma receptor 1 [K05132]
- TLR3 (119036871): toll-like receptor 3 [K05401]
- IL6 (119042560): interleukin-6 isoform X1 [K05405]
- TBK1 (119045546): serine/threonine-protein kinase TBK1 [K05410; EC 2.7.11.10]
- IRF3 (119045996): interferon regulatory factor 3 isoform X1 [K05411]
- CD86 (119046982): T-lymphocyte activation antigen CD86 isoform X1 [K05413]
- 119045866: interferon alpha-7 [K05414]
- 119045867: interferon alpha-4 [K05414]
- 119049818: interferon alpha [K05414]
- 119056303: interferon alpha [K05414]
- 119058844: interferon alpha [K05414]
- 128626047: interferon alpha [K05414]
- IFNB1 (119055662): interferon beta [K05415]
- CSF2 (119037675): granulocyte-macrophage colony-stimulating factor [K05427]
- VEGFA (119055590): vascular endothelial growth factor A [K05448]
- ANGPT2 (119040807): angiopoietin-2 isoform X1 [K05466]
- 119052818: growth-regulated protein homolog isoform X1 [K05505]
- 119059310: growth-regulated protein homolog gamma-like [K05505]
- 128625894: growth-regulated protein homolog gamma-like [K05505]
- 128625895: growth-regulated protein homolog gamma-like [K05505]
- SRC (119063248): proto-oncogene tyrosine-protein kinase Src [K05704; EC 2.7.10.2]
- TICAM1 (119063741): TIR domain-containing adapter molecule 1 [K05842]
- LYN (119051466): tyrosine-protein kinase Lyn isoform X1 [K05854; EC 2.7.10.2]
- SYK (119035131): tyrosine-protein kinase SYK isoform X1 [K05855; EC 2.7.10.2]
- PLCG2 (119047103): 1-phosphatidylinositol 4,5-bisphosphate phosphodiesterase gamma-2 [K05859; EC 3.1.4.11]
- CREB1 (119064343): cyclic AMP-responsive element-binding protein 1 isoform X1 [K05870]
- PPP3R1 (119035024): calcineurin subunit B type 1 isoform X1 [K06268]
- PPP3R2 (119044841): calcineurin subunit B type 2 [K06268]
- 119054181: calcineurin B-like protein 2 [K06268]
- 119063034: calcineurin B-like protein 6 [K06268]
- ICAM1 (119037076): intercellular adhesion molecule 1 [K06490]
- RB1 (119054193): retinoblastoma-associated protein isoform X1 [K06618]
- E2F3 (119055414): transcription factor E2F3 isoform X1 [K06620]
- CDKN1A (119050063): cyclin-dependent kinase inhibitor 1 [K06625]
- 119035307: patr class I histocompatibility antigen, A-2 alpha chain-like isoform X1 [K06751]
- 119035444: patr class I histocompatibility antigen, B-1 alpha chain-like [K06751]
- 119035883: BOLA class I histocompatibility antigen, alpha chain BL3-7-like [K06751]
- 119037417: saoe class I histocompatibility antigen, A alpha chain-like [K06751]
- 119037803: HLA class I histocompatibility antigen, C alpha chain-like [K06751]
- 119037804: patr class I histocompatibility antigen, alpha chain E-like [K06751]
- 119037805: patr class I histocompatibility antigen, A-2 alpha chain-like [K06751]
- 119037806: saoe class I histocompatibility antigen, A alpha chain-like [K06751]
- 119037808: patr class I histocompatibility antigen, alpha chain E-like [K06751]
- 119037809: patr class I histocompatibility antigen, A-126 alpha chain-like [K06751]
- 119037811: class I histocompatibility antigen, Gogo-C*0202 alpha chain-like [K06751]
- 119037812: HLA class I histocompatibility antigen, alpha chain F-like [K06751]
- 119037813: saoe class I histocompatibility antigen, A alpha chain-like [K06751]
- 119037822: patr class I histocompatibility antigen, A-108 alpha chain-like [K06751]
- 119037824: HLA class I histocompatibility antigen, B alpha chain-like [K06751]
- 119042380: BOLA class I histocompatibility antigen, alpha chain BL3-7-like [K06751]
- 119048072: HLA class I histocompatibility antigen, alpha chain G-like isoform X1 [K06751]
- 119052950: HLA class I histocompatibility antigen, B alpha chain-like isoform X1 [K06751]
- 119052964: HLA class I histocompatibility antigen, alpha chain G-like isoform X1 [K06751]
- 119052978: HLA class I histocompatibility antigen, alpha chain F-like [K06751]
- 119053723: patr class I histocompatibility antigen, A-126 alpha chain-like isoform X1 [K06751]
- 119055211: class I histocompatibility antigen, Gogo-C*0202 alpha chain-like isoform X1 [K06751]
- 119055989: LOW QUALITY PROTEIN: BOLA class I histocompatibility antigen, alpha chain BL3-7-like [K06751]
- 119056406: patr class I histocompatibility antigen, A-126 alpha chain-like [K06751]
- 119056410: patr class I histocompatibility antigen, A-126 alpha chain-like [K06751]
- 119056413: LOW QUALITY PROTEIN: BOLA class I histocompatibility antigen, alpha chain BL3-7-like [K06751]
- 119058998: BOLA class I histocompatibility antigen, alpha chain BL3-7-like [K06751]
- 119063032: patr class I histocompatibility antigen, A-126 alpha chain-like [K06751]
- 119063033: HLA class I histocompatibility antigen, alpha chain G-like [K06751]
- 119065069: H-2 class I histocompatibility antigen, alpha chain-like [K06751]
- 119065880: patr class I histocompatibility antigen, A-2 alpha chain-like [K06751]
- 119065881: patr class I histocompatibility antigen, A-2 alpha chain-like [K06751]
- 119065882: patr class I histocompatibility antigen, A-2 alpha chain-like [K06751]
- 119065883: HLA class I histocompatibility antigen, alpha chain G-like [K06751]
- MTOR (119064071): serine/threonine-protein kinase mTOR isoform X1 [K07203; EC 2.7.11.1]
- IKBKB (119047140): inhibitor of nuclear factor kappa-B kinase subunit beta isoform X1 [K07209; EC 2.7.11.10]
- IKBKG (119053789): NF-kappa-B essential modulator isoform X1 [K07210]
- IKBKE (119056820): inhibitor of nuclear factor kappa-B kinase subunit epsilon isoform X1 [K07211; EC 2.7.11.10]
- GNB3 (119060292): guanine nucleotide-binding protein G(I)/G(S)/G(T) subunit beta-3 [K07825]
- GNG2 (119056979): guanine nucleotide-binding protein G(I)/G(S)/G(O) subunit gamma-2 [K07826]
- KRAS (119048987): GTPase KRas isoform X1 [K07827]
- NRAS (119041711): GTPase NRas [K07828]
- HIF1A (119039594): hypoxia-inducible factor 1-alpha [K08268]
- BECN1 (119051901): beclin-1 [K08334]
- BECN2 (119053384): beclin-2 [K08334]
- ATG3 (119048632): ubiquitin-like-conjugating enzyme ATG3 [K08343]
- 119035254: cytochrome c [K08738]
- 119035643: cytochrome c [K08738]
- 119045636: cytochrome c [K08738]
- 119049493: polyubiquitin 11-like [K08770]
- 119049494: polyubiquitin 11 [K08770]
- 119055128: polyubiquitin-like [K08770]
- UBC (119060834): ubiquitin B/C [K08770]
- UBB (119064362): polyubiquitin-B [K08770]
- HCK (119047732): tyrosine-protein kinase HCK [K08893; EC 2.7.10.2]
- E2F2 (119042238): transcription factor E2F2 isoform X1 [K09389]
- IRF7 (119062180): interferon regulatory factor 7 isoform X1 [K09447]
- CXCL8 (119052814): interleukin-8 [K10030]
- 119052819: C-X-C motif chemokine 15-like [K10030]
- MAP1LC3B (119047056): microtubule-associated proteins 1A/1B light chain 3B [K10435]
- MAP1LC3C (119053393): microtubule-associated proteins 1A/1B light chain 3C [K10435]
- MAP1LC3A (119063229): microtubule-associated proteins 1A/1B light chain 3A [K10435]
- JAK1 (119042494): tyrosine-protein kinase JAK1 [K11217; EC 2.7.10.2]
- TYK2 (119055683): non-receptor tyrosine-protein kinase TYK2 isoform X1 [K11219; EC 2.7.10.2]
- STAT1 (119062093): signal transducer and activator of transcription 1-alpha/beta isoform X1 [K11220]
- STAT2 (119040310): signal transducer and activator of transcription 2 [K11221]
- PTGS2 (119059729): prostaglandin G/H synthase 2 [K11987; EC 1.14.99.1]
- PREX1 (119063336): phosphatidylinositol-3,4,5-trisphosphate-dependent Rac exchanger 1 protein [K12365]
- BAK1 (119041220): bcl-2 homologous antagonist/killer isoform X1 [K14021]
- ZFP36 (119040306): tristetraprolin [K15308]
- EIF2AK2 (119063844): interferon-induced, double-stranded RNA-activated protein kinase isoform X1 [K16195; EC 2.7.11.1]
- NFATC2 (119040619): nuclear factor of activated T-cells, cytoplasmic 2 isoform X1 [K17332]
- NFATC3 (119061858): nuclear factor of activated T-cells, cytoplasmic 3 isoform X1 [K17333]
- NFATC4 (119037304): nuclear factor of activated T-cells, cytoplasmic 4 isoform X1 [K17334]
- PDGFB (119060441): platelet-derived growth factor subunit B [K17386]
- E2F1 (119047797): transcription factor E2F1 [K17454]
- ATG14 (119057075): beclin 1-associated autophagy-related key regulator [K17889]
- RCAN1 (119035723): calcipressin-1 [K17901]
- FGF2 (119037695): LOW QUALITY PROTEIN: fibroblast growth factor 2 [K18497]
- PIK3CG (119053038): phosphatidylinositol 4,5-bisphosphate 3-kinase catalytic subunit gamma isoform isoform X1 [K21289; EC 2.7.1.153]
- PIK3R5 (119063572): phosphoinositide 3-kinase regulatory subunit 5 isoform X1 [K21290]
- PIK3R6 (119063599): phosphoinositide 3-kinase regulatory subunit 6 [K21290]
